A KEGG organism pathway
Organism: Streptomyces longhuiensis (Prokaryotes > Bacteria > Actinomycetota > Streptomyces)
Genes are placed on KEGG's reference pathway by orthology. The organism may not use every step.

## Reaction sequence 1 (genes listed for only part of it)
Step 1: D-Glucose 1-phosphate => dTDP-glucose. dTTP + D-Glucose 1-phosphate <=> Diphosphate + dTDP-glucose (R02328, EC 2.7.7.24). Catalysed by glucose-1-phosphate thymidylyltransferase: LGI35_31660.
Step 2: dTDP-glucose => dTDP-4-oxo-6-deoxy-D-glucose. dTDP-glucose <=> dTDP-4-oxo-6-deoxy-D-glucose + H2O (R06513, EC 4.2.1.46). Catalysed by dTDP-glucose 4,6-dehydratase: rfbB (LGI35_31690).
Step 3: dTDP-4-oxo-6-deoxy-D-glucose <=> dTDP-4-dehydro-beta-L-rhamnose (R06514, EC 5.1.3.13). Catalysed by dTDP-4-dehydrorhamnose 3,5-epimerase: LGI35_03070.
Step 4: dTDP-4-dehydro-beta-L-rhamnose => dTDP-L-rhamnose. Reaction R02777. No gene is listed for this step.

## Further reactions
UDP-glucose => UDP-glucuronate. UDP-glucose + H2O + 2 NAD+ <=> UDP-glucuronate + 2 NADH + 2 H+ (R00286, EC 1.1.1.22). Catalysed by UDPglucose 6-dehydrogenase: LGI35_19700.
N-Acetyl-D-mannosamine 6-phosphate <=> N-Acetylneuraminate 9-phosphate. N-Acetylneuraminate 9-phosphate + Orthophosphate <=> N-Acetyl-D-mannosamine 6-phosphate + Phosphoenolpyruvate + H2O (R04435, EC 2.5.1.56). Catalysed by N-acetylneuraminate synthase: LGI35_27380.
D-Glucose 1-phosphate <=> CDP-glucose. CTP + D-Glucose 1-phosphate <=> Diphosphate + CDP-glucose (R00956, EC 2.7.7.33). Catalysed by glucose-1-phosphate cytidylyltransferase: LGI35_03105.
UDP-N-acetyl-alpha-D-glucosamine => UDP-N-acetyl-2-amino-2-deoxy-D-glucuronate. UDP-N-acetyl-alpha-D-glucosamine + 2 NAD+ + H2O <=> UDP-N-acetyl-2-amino-2-deoxy-D-glucuronate + 2 NADH + 2 H+ (R00421, EC 1.1.1.136). Catalysed by UDP-N-acetyl-D-glucosamine dehydrogenase: LGI35_26755, LGI35_44675.
UDP-2-acetamido-3-amino-2,3-dideoxy-alpha-D-glucuronate => UDP-2,3-diacetamido-2,3-dideoxy-alpha-D-glucuronate. Acetyl-CoA + UDP-2-acetamido-3-amino-2,3-dideoxy-alpha-D-glucuronate <=> CoA + UDP-2,3-diacetamido-2,3-dideoxy-alpha-D-glucuronate (R10100, EC 2.3.1.201). Catalysed by UDP-2-acetamido-3-amino-2,3-dideoxy-glucuronate N-acetyltransferase: LGI35_36885.
N-Acetyl-D-mannosamine => N-Acetylneuraminate. N-Acetylneuraminate + Orthophosphate <=> N-Acetyl-D-mannosamine + Phosphoenolpyruvate + H2O (R01804, EC 2.5.1.56). Catalysed by N-acetylneuraminate synthase: LGI35_27380.
D-Mannose 1-phosphate <=> GDP-mannose. GTP + D-Mannose 1-phosphate <=> Diphosphate + GDP-mannose (R00885, EC 2.7.7.13). Catalysed by mannose-1-phosphate guanylyltransferase: LGI35_19400, LGI35_19620; mannose-1-phosphate guanylyltransferase / phosphomannomutase: LGI35_10015.
D-Glucose 1-phosphate <=> UDP-glucose. UTP + D-Glucose 1-phosphate <=> Diphosphate + UDP-glucose (R00289, EC 2.7.7.9). Catalysed by UTP--glucose-1-phosphate uridylyltransferase: galU (LGI35_20385).
N-Acetyl-alpha-D-glucosamine 1-phosphate => UDP-N-acetyl-alpha-D-glucosamine. UTP + N-Acetyl-alpha-D-glucosamine 1-phosphate <=> Diphosphate + UDP-N-acetyl-alpha-D-glucosamine (R00416, EC 2.7.7.23). Catalysed by bifunctional UDP-N-acetylglucosamine pyrophosphorylase / glucosamine-1-phosphate N-acetyltransferase: glmU (LGI35_20095).

## Compounds on the reference map, across all species
UDP-glucose; UDP-N-acetyl-alpha-D-glucosamine; GDP-mannose; D-Glucose 1-phosphate; CMP-N-acetylneuraminate; UDP-glucuronate; D-Ribulose 5-phosphate; UDP-N-acetyl-D-galactosamine; N-Acetylneuraminate; D-Mannose 6-phosphate; GDP-L-fucose; CDP-glucose; D-Mannose 1-phosphate; N-Acetyl-D-mannosamine; dTDP-4-dehydro-beta-L-rhamnose; dTDP-glucose; Ferricytochrome b5; Ferrocytochrome b5; D-Arabinose 5-phosphate; UDP-N-acetyl-D-mannosamine; 3-Deoxy-D-manno-octulosonate; CDP-4-dehydro-6-deoxy-D-glucose; GDP-4-dehydro-6-deoxy-D-mannose; CDP-abequose; UDP-L-rhamnose; UDP-L-iduronate; GDP-6-deoxy-D-talose; GDP-6-deoxy-D-mannose; dTDP-6-deoxy-beta-L-talose; dTDP-L-rhamnose; N-Glycoloyl-neuraminate; CDP-3,6-dideoxy-D-glucose; CDP-3,6-dideoxy-D-mannose; CMP-N-glycoloylneuraminate; UDP-4-dehydro-6-deoxy-D-glucose; CMP-3-deoxy-D-manno-octulosonate; N-Acetyl-D-mannosamine 6-phosphate; dTDP-4-amino-4,6-dideoxy-D-glucose; CDP-4-dehydro-3,6-dideoxy-D-glucose; dTDP-4-amino-4,6-dideoxy-D-galactose; 3-Deoxy-D-manno-octulosonate 8-phosphate; N-Acetyl-alpha-D-glucosamine 1-phosphate; UDP-N-acetyl-2-amino-2-deoxy-D-glucuronate; UDP-2-acetamido-4-dehydro-2,6-dideoxyglucose; UDP-2-acetamido-4-amino-2,4,6-trideoxy-alpha-D-glucose; Sedoheptulose 7-phosphate; dTDP-4-acetamido-4,6-dideoxy-D-glucose; UDP-N-acetyl-D-mannosaminouronate; N-Acetylneuraminate 9-phosphate; ADP-D-glycero-beta-D-manno-heptose; ADP-L-glycero-beta-D-manno-heptose; dTDP-D-fucose; D-glycero-beta-D-manno-Heptose 7-phosphate; D-glycero-beta-D-manno-Heptose 1-phosphate; D-glycero-beta-D-manno-Heptose 1,7-bisphosphate; dTDP-4-oxo-6-deoxy-D-glucose; dTDP-3-oxo-6-deoxy-D-glucose; dTDP-3-amino-3,6-dideoxy-D-glucose; UDP-N-acetyl-D-galactosaminuronic acid; UDP-L-Ara4N; UDP-L-Ara4FN; UDP-L-Ara4O; Undecaprenyl phosphate alpha-L-Ara4FN; Undecaprenyl phosphate alpha-L-Ara4N; CDP-4-dehydro-3,6-dideoxy-D-glucose epimer; CDP-ascarylose; UDP-4-keto-rhamnose; UDP-2,3-diacetamido-2,3-dideoxy-alpha-D-glucuronate; UDP-2,3-diacetamido-2,3-dideoxy-alpha-D-mannuronate; UDP-2-acetamido-2,6-dideoxy-beta-L-arabino-hexos-4-ulose; D-glycero-alpha-D-manno-Heptose 7-phosphate; D-glycero-alpha-D-manno-Heptose 1,7-bisphosphate; D-glycero-alpha-D-manno-Heptose 1-phosphate; GDP-D-glycero-alpha-D-manno-heptose; dTDP-3-amino-3,6-dideoxy-alpha-D-galactopyranose; dTDP-3-dehydro-6-deoxy-alpha-D-galactopyranose; UDP-4-amino-4,6-dideoxy-N-acetyl-beta-L-altrosamine; UDP-2,4-bis(acetamido)-2,4,6-trideoxy-beta-L-altropyranose; 2,4-Bis(acetamido)-2,4,6-trideoxy-beta-L-altropyranose; Pseudaminic acid; CMP-pseudaminic acid; dTDP-3-acetamido-3,6-dideoxy-alpha-D-galactopyranose; UDP-N,N'-diacetylbacillosamine; UDP-2-acetamido-3-amino-2,3-dideoxy-alpha-D-glucuronate; UDP-2-acetamido-2-deoxy-alpha-D-ribo-hex-3-uluronate; dTDP-4-acetamido-4,6-dideoxy-alpha-D-galactose; N,N'-Diacetyllegionaminate; CMP-N,N'-diacetyllegionaminate; 2,4-Diacetamido-2,4,6-trideoxy-D-mannopyranose; GDP-4-dehydro-3,6-dideoxy-alpha-D-mannose; GDP-beta-L-colitose; GDP-4-amino-4,6-dideoxy-alpha-D-mannose; GDP-4-acetamido-4,6-dideoxy-alpha-D-mannose; dTDP-alpha-D-fucofuranose; UDP-2-acetamido-2,6-dideoxy-beta-L-talose; UDP-2-acetamido-2,6-dideoxy-beta-L-lyxo-4-hexulose; UDP-N-acetyl-beta-L-fucosamine; 3-Deoxy-D-glycero-D-galacto-non-2-ulopyranosonate; 3-Deoxy-D-glycero-D-galacto-non-2-ulopyranosonate 9-phosphate; CMP-3-deoxy-D-glycero-D-galacto-non-2-ulopyranosonate; UDP-2-acetamido-2-deoxy-alpha-D-galacturonamide; UDP-2,3-dideoxy-2-acetamido-3-acetamidino-alpha-D-mannuronic acid; UDP-2-acetamido-4-(D-alanylamino)-2,4,6-trideoxy-alpha-D-glucopyranose; UDP-2-acetamido-4-(D-alanylamino)-2,4,6-trideoxy-alpha-D-mannopyranose; 2-Acetamido-4-(D-alanylamino)-2,4,6-trideoxy-D-mannopyranose; 5-N-Acetyl-7-N-(D-alanyl)-legionaminic acid; CMP-5-N-acetyl-7-N-(D-alanyl)-legionaminic acid; UDP-2,4-diacetamido-2,4,6-trideoxy-beta-L-idose; UDP-2,4-diacetamido-2,4,6-trideoxy-beta-L-gulose; 2,4-Diacetamido-2,4,6-trideoxy-beta-L-gulose; 5,7-Diacetamido-3,5,7,9-tetradeoxy-L-glycero-D-galacto-non-2-ulosonic acid; CMP-5,7-diacetamido-3,5,7,9-tetradeoxy-L-glycero-D-galacto-non-2-ulosonic acid; dTDP-3-acetamido-3,6-dideoxy-alpha-D-glucose; UDP-2-acetamido-2,6-dideoxy-alpha-D-galactose; UDP-2-acetamido-2,6-dideoxy-alpha-D-glucose; UDP-2,6-dideoxy-2-acetamidino-beta-L-galactose; UDP-4-amino-4,6-dideoxy-N-acetyl-beta-L-idosamine; GDP-N-formyl-alpha-D-perosamine; UDP-2-acetamido-4-amino-2,4,6-trideoxy-D-galactose; UDP-2-acetamido-2-deoxy-L-altruronic acid; UDP-N-acetyl-alpha-D-xylosamine; UDP-yelosamine

Name of this pathway: O-Antigen nucleotide sugar biosynthesis - Streptomyces longhuiensis
KEGG pathway slon00541
Class: Metabolism > Glycan biosynthesis and metabolism

## Related pathways
Pentose phosphate pathway; Fructose and mannose metabolism; Amino sugar and nucleotide sugar metabolism
